A KEGG organism pathway
Organism: Methanosarcina thermophila TM-1 (Prokaryotes > Archaea > Methanobacteriota > Methanosarcina)
Genes are placed on KEGG's reference pathway by orthology. The organism may not use every step.

Interactions and regulation (reference wiring, genes placed by orthology)
Key: -> activation, -| inhibition, => induced expression, =| repressed expression, --- binding, -+- dissociation, ..> indirect effect, -/- lost interaction, ... state change.
MSTHT_0341 [iscS]/MSTHT_1294 [iscS]/MSTHT_0140 [iscS] -> MSTHT_1292 [tusA]
MSTHT_1453 [moaD] --- MSTHT_0808 [moeB]/MSTHT_2031 [moeB]
MSTHT_1453 [moaD] -> MSTHT_0170 [MOCS2B]
MSTHT_0341 [iscS]/MSTHT_1294 [iscS]/MSTHT_0140 [iscS] -> MSTHT_0808 [moeB]/MSTHT_2031 [moeB]
MSTHT_0341 [iscS]/MSTHT_1294 [iscS]/MSTHT_0140 [iscS] -> MSTHT_0941 [thiI]

Genes
MSTHT_0341: Cysteine desulfurase [K04487; EC 2.8.1.7]
MSTHT_1294: Homocysteine desulfhydrase [K04487; EC 2.8.1.7]
MSTHT_0140: Cysteine desulfurase [K04487; EC 2.8.1.7]
MSTHT_1292: hypothetical protein [K04085; EC 2.8.1.-]
MSTHT_0170: Molybdopterin-guanine dinucleotide biosynthesis protein MobB [K03635; EC 2.8.1.12]
MSTHT_1890: Molybdenum cofactor biosynthesis protein MoaA [K03639; EC 4.1.99.22]
MSTHT_0755: Molybdenum cofactor biosynthesis protein MoaA [K03639; EC 4.1.99.22]
MSTHT_1453: Molybdopterin converting factor small subunit [K03636]
MSTHT_0808: Dinucleotide-utilizing enzymes involved in molybdopterin and thiamine biosynthesis family 2 [K21029; EC 2.7.7.80]
MSTHT_2031: Dinucleotide-utilizing enzymes involved in molybdopterin and thiamine biosynthesis family 2 [K21029; EC 2.7.7.80]
MSTHT_2465: Molybdenum cofactor biosynthesis enzyme [K03637; EC 4.6.1.17]
MSTHT_1955: Molybdenum cofactor biosynthesis protein MoaB [K03638; EC 2.7.7.75]
MSTHT_0941: tRNA S(4)U 4-thiouridine synthase (former ThiI) [K03151; EC 2.8.1.4]

The pathway described above: Sulfur relay system - Methanosarcina thermophila TM-1
KEGG pathway mthr04122
Class: Genetic Information Processing > Folding, sorting and degradation
